Gut microbiome atlas model msp_1856: Primary bile acid biosynthesis
Organism: unclassified Anaeroplasmataceae (metagenomic species pangenome msp_1856)
4 reactions.
The model file names no subsystems; reactions are grouped by the subsystem or pathway that their identifiers have in BiGG, VMH, KEGG or MetaCyc, so a group may be only a fragment of its pathway.

1. Taurocholate amidohydrolase (rxn02015), EC 3.5.1.24
   H2O + Taurocholate <-> Taurine + Cholate  (cytosol)

2. chenodeoxycholoyltaurine amidohydrolase (rxn02796), EC 3.5.1.24, 3.5.1.74
   H2O + Taurochenodeoxycholate <-> Taurine + Chenodiol  (cytosol)

3. Glycochenodeoxycholate amidohydrolase (rxn02795), EC 3.5.1.24
   H2O + Glycochenodeoxycholate <-> Glycine + Chenodiol  (cytosol)

4. Glycocholate amidohydrolase (rxn04068), EC 3.5.1.24
   H2O + Glycocholate <-> Glycine + Cholate  (cytosol)